# Multi-process regulation > PEB protein-dependent signalling

Organism: Anthoceros agrestis
Source: MapMan bin assignment (PLAZA 5.0)

Multi-process regulation > PEB protein-dependent signalling > regulatory protein (PEBP) (6):
AagrBONN_evm.TU.Sc2ySwM_228.5820, AagrBONN_evm.TU.Sc2ySwM_344.2902, AagrBONN_evm.TU.Sc2ySwM_344.1791, AagrBONN_evm.TU.Sc2ySwM_228.3494, AagrBONN_evm.TU.Sc2ySwM_344.2871, AagrBONN_evm.TU.Sc2ySwM_362.2755

Identifier: 27.8
Parent bin: Multi-process regulation
Child terms with annotated genes: Multi-process regulation > PEB protein-dependent signalling > regulatory protein (PEBP) (6)
